Organism: Desulfobulbus propionicus DSM 2032. Proteins placed by automatic annotation (unreviewed entries).

Sub-pathway: 2-hydroxy-3-oxobutyl phosphate from D-ribulose 5-phosphate
Step 1 of 1: 3,4-dihydroxy-2-butanone-4-phosphate synthase (EC 4.1.99.12). Genes: ribB (Despr_1932, A0A7U3YMF9)
  D-ribulose 5-phosphate = (2S)-2-hydroxy-3-oxobutyl phosphate + formate + H(+) [RHEA:18457]
Step 1 of 1: 3,4-dihydroxy-2-butanone-4-phosphate synthase (EC 4.1.99.12); GTP cyclohydrolase II (EC 3.5.4.25). Genes: ribBA (Despr_0767, A0A7U3YK95)
  D-ribulose 5-phosphate = (2S)-2-hydroxy-3-oxobutyl phosphate + formate + H(+) [RHEA:18457]
  GTP + 4 H2O = 2,5-diamino-6-hydroxy-4-(5-phosphoribosylamino)-pyrimidine + formate + 2 phosphate + 3 H(+) [RHEA:23704]

Sub-pathway: 5-amino-6-(D-ribitylamino)uracil from GTP
Step 2 of 4: diaminohydroxyphosphoribosylaminopyrimidine deaminase (EC 3.5.4.26); 5-amino-6-(5-phosphoribosylamino)uracil reductase (EC 1.1.1.193). Genes: Despr_2006 (A0A7U3YMK8)
  2,5-diamino-6-hydroxy-4-(5-phosphoribosylamino)-pyrimidine + H2O + H(+) = 5-amino-6-(5-phospho-D-ribosylamino)uracil + NH4(+) [RHEA:21868]
  5-amino-6-(5-phospho-D-ribitylamino)uracil + NADP(+) = 5-amino-6-(5-phospho-D-ribosylamino)uracil + NADPH + H(+) [RHEA:17845]

Sub-pathway: riboflavin from 2-hydroxy-3-oxobutyl phosphate and 5-amino-6-(D-ribitylamino)uracil
Step 1 of 2: 6,7-dimethyl-8-ribityllumazine synthase (EC 2.5.1.78). Genes: ribH (Despr_0768, A0A7U4DNE3)
  (2S)-2-hydroxy-3-oxobutyl phosphate + 5-amino-6-(D-ribitylamino)uracil = 6,7-dimethyl-8-(1-D-ribityl)lumazine + phosphate + 2 H2O + H(+) [RHEA:26152]

Pathway: riboflavin biosynthesis (cofactor biosynthesis) in Desulfobulbus propionicus DSM 2032.
